Alternate Carbon Metabolism in Succinispira mobilis DSM 6222
Subsystem of EMBL GEMs Succinispira mobilis DSM 6222, a genome-scale metabolic model of Succinispira mobilis DSM 6222. It holds 42 reactions and 38 genes.
The model file names no subsystems; reactions are grouped by the subsystem or pathway that their identifiers have in BiGG, VMH, KEGG or MetaCyc, so a group may be only a fragment of its pathway.

1. 5-dehydro-D-gluconate reductase (5DGLCNR), EC 1.1.1.69
   5-Dehydro-D-gluconate + H+ + NADPH <-> D-Gluconate + NADP+  (cytosol)
   Genes: WP_019879870.1

2. Arabinose-5-phosphate isomerase (A5PISO), EC 5.3.1.13
   D-Ribulose 5-phosphate <-> D-Arabinose 5-phosphate  (cytosol)
   Genes: WP_019878362.1

3. N-Acetylneuraminate lyase (ACNML), EC 4.1.3.3
   N-Acetylneuraminate -> N-Acetyl-D-mannosamine + Pyruvate  (cytosol)

4. N-acetyl-D-mannosamine kinase (AMANK), EC 2.7.1.60
   N-Acetyl-D-mannosamine + ATP -> N-Acetyl-D-mannosamine 6-phosphate + ADP + H+  (cytosol)

5. N-acetylmannosamine 6-phosphate epimerase (AMANAPEr), EC 5.1.3.9
   N-Acetyl-D-mannosamine 6-phosphate <-> N-Acetyl-D-glucosamine 6-phosphate  (cytosol)

6. Alcohol dehydrogenase (methanol) (ALCD1), EC 1.1.1.244
   Methanol + NAD+ <-> Formaldehyde + H+ + NADH  (cytosol)
   Genes: WP_019879827.1

7. Alcohol dehydrogenase (glycerol) (ALCD19), EC 1.1.1.72
   D-Glyceraldehyde + H+ + NADH <-> Glycerol + NAD+  (cytosol)

8. Allantoate amidohydrolase (ALLTAMH), EC 3.5.3.9
   Allantoate + 2 H+ + 2 H2O -> CO2 + 2 Ammonium + (-)-Ureidoglycolate  (cytosol)
   Genes: WP_019879747.1 or WP_019880524.1

9. Altronate hydrolase (ALTRH), EC 4.2.1.7
   D-Altronate -> 2-Dehydro-3-deoxy-D-gluconate + H2O  (cytosol)
   Genes: WP_019878536.1

10. 2-dehydro-3-deoxygluconokinase (DDGLK), EC 2.7.1.45
   2-Dehydro-3-deoxy-D-gluconate + ATP -> 2-Dehydro-3-deoxy-D-gluconate 6-phosphate + ADP + H+  (cytosol)
   Genes: WP_019878533.1

11. L-fucose isomerase (ARABDI), EC 5.3.1.3
   D Arabinose <-> D-Ribulose  (cytosol)
   Genes: WP_019879231.1

12. L-arabinose isomerase (ARAI), EC 5.3.1.4
   L-Arabinose <-> L-Ribulose  (cytosol)

13. L-ribulokinase (L-ribulose) (RBK_L1), EC 2.7.1.16
   ATP + L-Ribulose -> ADP + H+ + L-Ribulose 5-phosphate  (cytosol)

14. L-ribulose-phosphate 4-epimerase (RBP4E), EC 5.1.3.4
   L-Ribulose 5-phosphate <-> D-Xylulose 5-phosphate  (cytosol)
   Genes: WP_019879287.1

15. 3,5-cyclic-nucleotide phosphodiesterase (CDGUNPD)
   H2O + Cyclic diguanosine monophosphate -> H+ + 5-Phosphoguanylyl(3->5)guanosine  (cytosol)
   Genes: WP_019878312.1 or WP_019878935.1 or WP_019879461.1 or WP_019880144.1 or WP_019880215.1

16. 2,4-dihydroxyhept-2-ene-1,7-dioic acid aldolase (DHEDAA), EC 4.1.2.52
   2,4-Dihydroxyhept-2-enedioate -> Pyruvate + Succinic semialdehyde  (cytosol)

17. Glycerol-3-phosphate dehydrogenase (NADP) (G3PD2), EC 1.1.1.94
   Glycerol 3-phosphate + NADP+ <-> Dihydroxyacetone phosphate + H+ + NADPH  (cytosol)
   Genes: WP_019879316.1

18. Glycerol-3-phosphatase (G3PT), EC 3.1.3.21
   Glycerol 3-phosphate + H2O -> Glycerol + Phosphate  (cytosol)
   Genes: WP_083938742.1

19. Glucuronate isomerase (D-galacturonate) (GUI2), EC 5.3.1.12
   D-Galacturonate <-> D-Tagaturonate  (cytosol)

20. Tagaturonate reductase (TAGURr), EC 1.1.1.58
   D-Altronate + NAD+ <-> H+ + NADH + D-Tagaturonate  (cytosol)
   Genes: WP_019878537.1

21. Hydroxypyruvate reductase (NADH) (HPYRRx), EC 1.1.1.81
   H+ + Hydroxypyruvate + NADH -> (R)-Glycerate + NAD+  (cytosol)
   Genes: WP_019879395.1

22. Ketoinositol reductase (INOSR)
   Myo-Inositol + NADP+ <-> H+ + NADPH + 2-Inosose  (cytosol)
   Genes: WP_019878544.1

23. 2-Oxobutanoate formate lyase (OBTFL), EC 2.3.1.54
   2-Oxobutanoate + CoA -> Formate + Propanoyl-CoA  (cytosol)
   Genes: (WP_019878801.1 and WP_028953835.1) or (WP_019879878.1 and WP_019879879.1)

24. Pyruvate synthase (POR3b)
   2-Oxobutanoate + CoA + Ferredoxin (oxidized form 4:2) <-> CO2 + H+ + Propanoyl-CoA + Ferredoxin (reduced form 4:2)  (cytosol)

25. Propanoyl-CoA: succinate CoA-transferase (PPCSCT), EC 2.8.3.1
   Propanoyl-CoA + Succinate -> Propionate (n-C3:0) + Succinyl-CoA  (cytosol)
   Genes: WP_019880378.1

26. Acetate-CoA ligase (ADP-forming) (ACCOAL), EC 6.2.1.13
   ATP + CoA + Propionate (n-C3:0) -> ADP + Phosphate + Propanoyl-CoA  (cytosol)

27. Phosphate acetyltransferase (PTA2), EC 2.3.1.8
   Phosphate + Propanoyl-CoA -> CoA + Propanoyl phosphate  (cytosol)

28. Propionate kinase (PPAKr), EC 2.7.2.15
   ADP + Propanoyl phosphate <-> ATP + Propionate (n-C3:0)  (cytosol)
   Genes: WP_019879475.1

29. Methylmalonyl-CoA mutase (MMM)
   Succinyl-CoA -> (S)-Methylmalonyl-CoA  (cytosol)
   Genes: WP_019879022.1

30. Methylmalonyl-CoA decarboxylase (MMCD), EC 4.1.1.9
   H+ + (S)-Methylmalonyl-CoA -> CO2 + Propanoyl-CoA  (cytosol)

31. Methylmalonyl-CoA epimerase (MME), EC 5.1.99.1
   (R)-Methylmalonyl-CoA <-> (S)-Methylmalonyl-CoA  (cytosol)
   Genes: WP_019880374.1

32. Methylmalonyl-CoA mutase (MMM2), EC 5.4.99.2
   Succinyl-CoA -> (R)-Methylmalonyl-CoA  (cytosol)
   Genes: WP_019879022.1 or (WP_019880376.1 and WP_019880377.1)

33. Phosphoglycolate phosphatase (PGLYCP), EC 3.1.3.18
   2-Phosphoglycolate + H2O -> Glycolate + Phosphate  (cytosol)
   Genes: WP_083938690.1

34. Phosphoglucomutase (PGMT), EC 5.4.2.5
   D-Glucose 1-phosphate <-> D-Glucose 6-phosphate  (cytosol)
   Genes: WP_019878776.1 or WP_019878910.1 or WP_019880183.1

35. Phosphomannomutase (PMANM), EC 5.4.2.8
   D-Mannose 1-phosphate <-> D-Mannose 6-phosphate  (cytosol)
   Genes: WP_019878776.1 or WP_019880183.1 or WP_019880555.1

36. Mannose-6-phosphate isomerase (MAN6PI), EC 5.3.1.8
   D-Mannose 6-phosphate <-> D-Fructose 6-phosphate  (cytosol)
   Genes: WP_019880555.1

37. Mannose 6-phosphate phosphatase (MN6PP)
   H2O + D-Mannose 6-phosphate -> D-Mannose + Phosphate  (cytosol)
   Genes: WP_083938742.1

38. Hexokinase (D-mannose:ATP) (HEX4), EC 2.7.1.7
   ATP + D-Mannose -> ADP + H+ + D-Mannose 6-phosphate  (cytosol)

39. Phosphopentomutase (PPM), EC 5.4.2, 5.4.2.2, 5.4.2.7
   Alpha-D-Ribose 1-phosphate <-> Alpha-D-Ribose 5-phosphate  (cytosol)
   Genes: WP_019878776.1

40. Ribose 5-phosphate phosphatase (R5PP)
   H2O + Alpha-D-Ribose 5-phosphate -> Phosphate + D-Ribose  (cytosol)
   Genes: WP_083938742.1

41. Ribokinase (RBK), EC 2.7.1.15
   ATP + D-Ribose -> ADP + H+ + Alpha-D-Ribose 5-phosphate  (cytosol)
   Genes: WP_019879297.1

42. UDPglucose 4-epimerase (UDPG4E), EC 5.1.3.2
   UDPglucose <-> UDPgalactose  (cytosol)
   Genes: WP_019878779.1 or WP_019879636.1 or WP_019880563.1